# Chromatin organisation > nucleosome remodeling > SWI/SNF chromatin remodeling complexes > plant-specific components > component G2481-1

Organism: Daucus carota
Source: MapMan bin assignment (PLAZA 5.0)

Genes assigned to this bin (3):
- DCAR_006836
- DCAR_008496
- DCAR_027770

Identifier: 12.4.1.3.2
Parent bin: Chromatin organisation > nucleosome remodeling > SWI/SNF chromatin remodeling complexes > plant-specific components
